EMBL GEMs Acidovorax delafieldii CCH4 A2: Citric Acid Cycle
Organism: Acidovorax delafieldii CCH4 A2
10 reactions and 14 genes.
The model file names no subsystems; reactions are grouped by the subsystem or pathway that their identifiers have in BiGG, VMH, KEGG or MetaCyc, so a group may be only a fragment of its pathway.

1. Oxoglutarate dehydrogenase (dihydrolipoamide S-succinyltransferase) (AKGDb), EC 2.3.1.61
   Coenzyme A + S Succinyldihydrolipoamide => Succinyl-CoA + Dihydrolipoamide  (cytosol)
   Genes: WP_060978612.1 or WP_081096874.1

2. Succinyl-CoA synthetase (ADP-forming) (SUCOAS), EC 6.2.1.5
   ATP + Coenzyme A + Succinate <=> ADP + Phosphate + Succinyl-CoA  (cytosol)
   Genes: WP_023839527.1 and WP_060980253.1

3. Fumarase (FUM), EC 4.2.1.2
   Fumarate + H2O <=> L-Malate  (cytosol)
   Genes: WP_060978131.1 or WP_082730702.1

4. Malate dehydrogenase (MDH), EC 1.1.1.37
   L-Malate + Nicotinamide adenine dinucleotide <=> H+ + Nicotinamide adenine dinucleotide - reduced + Oxaloacetate  (cytosol)
   Genes: WP_060978609.1

5. Citrate synthase (CS), EC 2.3.3.3
   Acetyl-CoA + H2O + Oxaloacetate => Citrate + Coenzyme A + H+  (cytosol)
   Genes: WP_060977102.1 or WP_060980100.1

6. Aconitase (ACONT), EC 4.2.1.3
   Citrate <=> Isocitrate  (cytosol)
   Genes: WP_060977428.1 or (WP_067512265.1 and WP_067512267.1)

7. Aconitase (half-reaction B, Isocitrate hydro-lyase) (ACONTb), EC 4.2.1.3
   Cis-Aconitate + H2O <=> Isocitrate  (cytosol)
   Genes: WP_060977428.1

8. Isocitrate dehydrogenase (NADP) (ICDHyr), EC 1.1.1.42
   Isocitrate + Nicotinamide adenine dinucleotide phosphate <=> 2-Oxoglutarate + CO2 + Nicotinamide adenine dinucleotide phosphate - reduced  (cytosol)
   Genes: WP_060978470.1

9. Aconitase (half-reaction A, Citrate hydro-lyase) (ACONTa), EC 4.2.1.3
   Citrate <=> Cis-Aconitate + H2O  (cytosol)
   Genes: WP_060977428.1

10. Citrate lyase (CITL), EC 4.1.3.6
   Citrate => Acetate + Oxaloacetate  (cytosol)
   Genes: WP_060978745.1